Breast cancer - Prionailurus bengalensis (leopard cat)
KEGG pathway pbg05224
Organism: Prionailurus bengalensis (leopard cat) (Eukaryotes > Animals > Mammals > Carnivora)
The steps and any description are KEGG's general ones. This genome's genes are matched to them by orthology.
Class: Human Diseases > Cancer: specific types

Interactions and regulation (reference wiring, genes placed by orthology)
Estradiol-17beta binds the complex of NCOA1/NCOA3 + FOS/JUN/SP1 + ESR1/ESR2.
ESR1/ESR2 induces expression of CCND1 and MYC.
Estradiol-17beta binds ESR1/ESR2.
Progesterone binds PGR.
Estradiol-17beta binds the complex of NCOA1/NCOA3 + ESR1/ESR2.
Progesterone binds the complex of PGR + NCOA1/NCOA3.
FGF1 group (FGF1, FGF2, FGF20, FGF7, FGF6, FGF17, FGF16, FGF5, FGF9, FGF4, FGF3, FGF22, FGF18, FGF8, FGF10, FGF19, FGF21, FGF23) activates FGFR1.
FGFR1 activates SHC1 group (SHC1, SHC2, SHC3, SHC4) and PIK3CD group (PIK3CD, PIK3CA, PIK3CB, PIK3R3, PIK3R2, PIK3R1).
SHC1 group activates GRB2.
GRB2 activates SOS2/SOS1.
SOS2/SOS1 activates HRAS/KRAS/NRAS.
HRAS/KRAS/NRAS activates ARAF/BRAF/RAF1.
ARAF/BRAF/RAF1 activates MAP2K1/MAP2K2 by phosphorylation.
MAP2K1/MAP2K2 activates MAPK1/MAPK3 by phosphorylation.
PIK3CD group activates Phosphatidylinositol-3,4,5-trisphosphate.
Phosphatidylinositol-3,4,5-trisphosphate activates AKT1/AKT3/AKT2.
AKT1/AKT3/AKT2 indirectly activates MTOR.
MTOR activates RPS6KB2/RPS6KB1.
ERBB2 activates SHC1 group and PIK3CD group.
PTEN inhibits Phosphatidylinositol-3,4,5-trisphosphate by dephosphorylation.
PGR induces expression of WNT1/WNT4 and TNFSF11.
IGF1 activates IGF1R.
IGF1R activates SHC1 group and PIK3CD group.
EGF activates EGFR.
EGFR activates SHC1 group and PIK3CD group.
TP53 has lost its interaction with CDKN1A, GADD45G/GADD45A/GADD45B, BAX, BAK1, DDB2 and POLK.
The complex of CDK4/CDK6 + CCND1 phosphorylates RB1.
RB1 dissociates from E2F1/E2F2/E2F3.
JAG1/JAG2 activates NOTCH1 group (NOTCH1, NOTCH2, NOTCH3, NOTCH4, 122489351 [NOTCH4], 122489356 [NOTCH4], 122489360 [NOTCH4]).
NOTCH1 group induces expression of ERBB2, HES1/HES5, HEYL/HEY2/HEY1 and FLT4.
HES1/HES5 induces expression of CCND1, CDKN1A, MYC, NFKB2 and ERBB2.
HEYL/HEY2/HEY1 induces expression of CCND1, CDKN1A, MYC, NFKB2 and ERBB2.
KIT activates SHC1 group and PIK3CD group.
DLL4/DLL1/DLL3 activates NOTCH1 group.
WNT2B group (WNT2B, WNT2, WNT3A, WNT3, WNT4, WNT5B, WNT5A, WNT6, WNT7B, WNT7A, WNT8A, WNT8B, WNT9B, WNT9A, WNT10B, WNT10A, WNT11, WNT16, WNT1) activates the complex of LRP6/LRP5 + FZD7 group (FZD7, FZD1, FZD2, FZD3, FZD4, FZD8, FZD5, FZD6, FZD10, FZD9).
FZD7 group activates DVL1/DVL2/DVL3.
DVL1/DVL2/DVL3 inhibits GSK3B.
GSK3B inhibits CTNNB1 by phosphorylation.
GSK3B binds AXIN1/AXIN2.
AXIN1/AXIN2 binds APC2/APC.
CTNNB1 binds CSNK1A1.
CTNNB1 activates TCF7 group (TCF7, TCF7L1, TCF7L2, LEF1).
TCF7 group induces expression of MYC and CCND1.
FRAT1/FRAT2 binds DVL1/DVL2/DVL3.

Genes
WNT2B (122480945): protein Wnt-2b [K00182]
WNT2 (122488137): protein Wnt-2 [K00182]
WNT3A (122485662): protein Wnt-3a isoform X1 [K00312]
WNT3 (122485726): proto-oncogene Wnt-3 isoform X1 [K00312]
WNT4 (122480068): protein Wnt-4 isoform X1 [K00408]
WNT5B (122473283): protein Wnt-5b [K00444]
WNT5A (122487341): protein Wnt-5a isoform X1 [K00444]
WNT6 (122481782): protein Wnt-6 [K00445]
WNT7B (122472908): protein Wnt-7b isoform X1 [K00572]
WNT7A (122487553): protein Wnt-7a [K00572]
WNT8A (122473140): LOW QUALITY PROTEIN: protein Wnt-8a [K00714]
WNT8B (122492627): protein Wnt-8b [K00714]
PIK3CD (122482064): phosphatidylinositol 4,5-bisphosphate 3-kinase catalytic subunit delta isoform isoform X1 [K00922; EC 2.7.1.153]
PIK3CA (122491710): phosphatidylinositol 4,5-bisphosphate 3-kinase catalytic subunit alpha isoform [K00922; EC 2.7.1.153]
PIK3CB (122491934): LOW QUALITY PROTEIN: phosphatidylinositol 4,5-bisphosphate 3-kinase catalytic subunit beta isoform [K00922; EC 2.7.1.153]
WNT9B (122484683): protein Wnt-9b [K01064]
WNT9A (122485671): protein Wnt-9a [K01064]
PTEN (122493436): phosphatidylinositol 3,4,5-trisphosphate 3-phosphatase and dual-specificity protein phosphatase PTEN isoform X1 [K01110; EC 3.1.3.16, 3.1.3.48, 3.1.3.67]
WNT10B (122472343): protein Wnt-10b [K01357]
WNT10A (122481783): protein Wnt-10a [K01357]
WNT11 (122483317): protein Wnt-11 [K01384]
WNT16 (122488147): protein Wnt-16 [K01558]
APC2 (122488602): adenomatous polyposis coli protein 2 isoform X1 [K02085]
APC (122491978): adenomatous polyposis coli protein isoform X1 [K02085]
CDK4 (122473830): cyclin-dependent kinase 4 isoform X1 [K02089; EC 2.7.11.22]
CDK6 (122487880): cyclin-dependent kinase 6 [K02091; EC 2.7.11.22]
CTNNB1 (122492117): catenin beta-1 [K02105]
AXIN1 (122471934): axin-1 isoform X1 [K02157]
BAX (122494846): apoptosis regulator BAX isoform X1 [K02159]
FZD2 (122485689): frizzled-2 [K02235]
FZD3 (122474036): frizzled-3 [K02329]
DVL1 (122479781): LOW QUALITY PROTEIN: segment polarity protein dishevelled homolog DVL-1 [K02353]
DVL2 (122484851): segment polarity protein dishevelled homolog DVL-2 isoform X1 [K02353]
DVL3 (122491668): segment polarity protein dishevelled homolog DVL-3 isoform X1 [K02353]
FZD4 (122483240): frizzled-4 isoform X1 [K02354]
FZD8 (122472158): frizzled-8 [K02375]
FZD5 (122481701): frizzled-5 [K02375]
FZD6 (122495693): frizzled-6 [K02376]
FZD7 (122481650): frizzled-7 [K02432]
FZD1 (122487862): frizzled-1 [K02432]
NOTCH1 (122474354): neurogenic locus notch homolog protein 1 [K02599]
TCF7 (122487396): LOW QUALITY PROTEIN: transcription factor 7 [K02620]
PIK3R3 (122480440): phosphatidylinositol 3-kinase regulatory subunit gamma [K02649]
PIK3R2 (122487093): phosphatidylinositol 3-kinase regulatory subunit beta [K02649]
PIK3R1 (122489641): phosphatidylinositol 3-kinase regulatory subunit alpha isoform X1 [K02649]
HRAS (122484176): GTPase HRas isoform X1 [K02833]
FZD10 (122470117): frizzled-10 [K02842]
FZD9 (122471360): frizzled-9 [K02842]
LRP6 (122472429): low-density lipoprotein receptor-related protein 6 [K03068]
LRP5 (122484082): low-density lipoprotein receptor-related protein 5 [K03068]
FRAT1 (122493080): proto-oncogene FRAT1 [K03069]
GSK3B (122491479): glycogen synthase kinase-3 beta isoform X1 [K03083; EC 2.7.11.26]
FRAT2 (122493081): GSK-3-binding protein FRAT2 [K03096]
SOS2 (122469065): son of sevenless homolog 2 isoform X1 [K03099]
SOS1 (122497238): son of sevenless homolog 1 isoform X1 [K03099]
WNT1 (122472345): proto-oncogene Wnt-1 [K03209]
POLK (122489887): DNA polymerase kappa isoform X1 [K03511; EC 2.7.7.7]
EGF (122477450): LOW QUALITY PROTEIN: pro-epidermal growth factor [K04357]
FGF20 (122467573): fibroblast growth factor 20 [K04358]
FGF7 (122468669): fibroblast growth factor 7 isoform X1 [K04358]
FGF6 (122472551): fibroblast growth factor 6 [K04358]
FGF17 (122472591): fibroblast growth factor 17 isoform X1 [K04358]
FGF16 (122477434): fibroblast growth factor 16 [K04358]
FGF5 (122478739): fibroblast growth factor 5 isoform X1 [K04358]
FGF9 (122480538): fibroblast growth factor 9 [K04358]
FGF4 (122484103): fibroblast growth factor 4 [K04358]
FGF3 (122484388): fibroblast growth factor 3 [K04358]
FGF22 (122486611): fibroblast growth factor 22 [K04358]
FGF18 (122492387): fibroblast growth factor 18 [K04358]
FGF8 (122492630): fibroblast growth factor 8 [K04358]
FGF10 (122494030): fibroblast growth factor 10 [K04358]
EGFR (122487677): LOW QUALITY PROTEIN: epidermal growth factor receptor [K04361; EC 2.7.10.1]
FGFR1 (122473425): fibroblast growth factor receptor 1 isoform X1 [K04362; EC 2.7.10.1]
GRB2 (122485897): growth factor receptor-bound protein 2 [K04364]
BRAF (122488405): serine/threonine-protein kinase B-raf isoform X1 [K04365; EC 2.7.11.1]
RAF1 (122487521): LOW QUALITY PROTEIN: RAF proto-oncogene serine/threonine-protein kinase [K04366; EC 2.7.11.1]
MAP2K1 (122468485): dual specificity mitogen-activated protein kinase kinase 1 isoform X1 [K04368; EC 2.7.12.2]
MAP2K2 (122486708): dual specificity mitogen-activated protein kinase kinase 2 isoform X1 [K04369; EC 2.7.12.2]
MAPK1 (122470517): mitogen-activated protein kinase 1 [K04371; EC 2.7.11.24]
MAPK3 (122471493): mitogen-activated protein kinase 3 isoform X1 [K04371; EC 2.7.11.24]
MYC (122495809): myc proto-oncogene protein [K04377]
FOS (122469346): proto-oncogene c-Fos [K04379]
AXIN2 (122485808): axin-2 [K04385]
GADD45G (122474523): growth arrest and DNA damage-inducible protein GADD45 gamma [K04402]
GADD45A (122480620): growth arrest and DNA damage-inducible protein GADD45 alpha [K04402]
GADD45B (122486654): growth arrest and DNA damage-inducible protein GADD45 beta [K04402]
JUN (122480569): transcription factor AP-1 [K04448]
TP53 (122484900): cellular tumor antigen p53 isoform X1 [K04451]
AKT1 (122469592): RAC-alpha serine/threonine-protein kinase isoform X1 [K04456; EC 2.7.11.1]
AKT3 (122476061): RAC-gamma serine/threonine-protein kinase isoform X1 [K04456; EC 2.7.11.1]
AKT2 (122494042): RAC-beta serine/threonine-protein kinase isoform X1 [K04456; EC 2.7.11.1]
NFKB2 (122493183): nuclear factor NF-kappa-B p100 subunit isoform X1 [K04469]
TCF7L1 (122497097): transcription factor 7-like 1 isoform X1 [K04490]
TCF7L2 (122493255): transcription factor 7-like 2 isoform X1 [K04491]
LEF1 (122477660): lymphoid enhancer-binding factor 1 isoform X1 [K04492]
CCND1 (122484101): G1/S-specific cyclin-D1 [K04503]
SP1 (122473480): transcription factor Sp1 [K04684]
RPS6KB2 (122484054): ribosomal protein S6 kinase beta-2 isoform X1 [K04688; EC 2.7.11.1]
RPS6KB1 (122485296): ribosomal protein S6 kinase beta-1 isoform X1 [K04688; EC 2.7.11.1]
ERBB2 (122485481): receptor tyrosine-protein kinase erbB-2 isoform X1 [K05083; EC 2.7.10.1]
IGF1R (122468290): insulin-like growth factor 1 receptor [K05087; EC 2.7.10.1]
KIT (122478870): mast/stem cell growth factor receptor Kit isoform X1 [K05091; EC 2.7.10.1]
FLT4 (122485844): vascular endothelial growth factor receptor 3 isoform X1 [K05097; EC 2.7.10.1]
IGF1 (122472604): insulin-like growth factor I isoform X1 [K05459]
TNFSF11 (122483032): tumor necrosis factor ligand superfamily member 11 [K05473]
DLL4 (122468755): delta-like protein 4 [K06051]
DLL1 (122490204): delta-like protein 1 isoform X1 [K06051]
DLL3 (122494057): delta-like protein 3 [K06051]
JAG1 (122496572): protein jagged-1 [K06052]
HES1 (122491598): transcription factor HES-1 [K06054]
HES5 (122479827): transcription factor HES-5 [K06055]
SHC1 (122476583): SHC-transforming protein 1 isoform X1 [K06279]
RB1 (122482016): retinoblastoma-associated protein [K06618]
E2F3 (122489188): transcription factor E2F3 [K06620]
CDKN1A (122489448): cyclin-dependent kinase inhibitor 1 [K06625]
MTOR (122479919): serine/threonine-protein kinase mTOR isoform X1 [K07203; EC 2.7.11.1]
KRAS (122473961): GTPase KRas [K07827]
NRAS (122480981): GTPase NRas [K07828]
ESR1 (122490107): estrogen receptor [K08550]
ESR2 (122469204): estrogen receptor beta [K08551]
PGR (122483175): progesterone receptor [K08556]
BRCA2 (122481231): breast cancer type 2 susceptibility protein isoform X1 [K08775]
ARAF (122477714): serine/threonine-protein kinase A-Raf [K08845; EC 2.7.11.1]
CSNK1A1 (122493590): casein kinase I isoform X1 [K08957; EC 2.7.11.1]
HEYL (122482135): hairy/enhancer-of-split related with YRPW motif-like protein [K09091]
HEY2 (122489954): hairy/enhancer-of-split related with YRPW motif protein 2 [K09091]
HEY1 (122495517): hairy/enhancer-of-split related with YRPW motif protein 1 [K09091]
NCOA1 (122497390): nuclear receptor coactivator 1 isoform X1 [K09101; EC 2.3.1.48]
E2F2 (122480087): transcription factor E2F2 [K09389]
DDB2 (122484438): DNA damage-binding protein 2 isoform X1 [K10140]
BRCA1 (122485639): breast cancer type 1 susceptibility protein isoform X1 [K10605; EC 2.3.2.27]
NCOA3 (122467298): nuclear receptor coactivator 3 isoform X1 [K11256; EC 2.3.1.48]
BAK1 (122489414): bcl-2 homologous antagonist/killer [K14021]
SHC2 (122486600): SHC-transforming protein 2 [K17447]
SHC3 (122475305): SHC-transforming protein 3 [K17448]
SHC4 (122468671): SHC-transforming protein 4 [K17449]
E2F1 (122496358): transcription factor E2F1 [K17454]
FGF1 (122488446): fibroblast growth factor 1 isoform X1 [K18496]
FGF2 (122469044): LOW QUALITY PROTEIN: fibroblast growth factor 2 [K18497]
NOTCH2 (122481027): neurogenic locus notch homolog protein 2 [K20994]
NOTCH3 (122487026): neurogenic locus notch homolog protein 3 [K20995]
NOTCH4 (122478251): neurogenic locus notch homolog protein 4 [K20996]
122489351: LOW QUALITY PROTEIN: neurogenic locus notch homolog protein 4-like [K20996]
122489356: LOW QUALITY PROTEIN: neurogenic locus notch homolog protein 4-like [K20996]
122489360: LOW QUALITY PROTEIN: neurogenic locus notch homolog protein 4-like [K20996]
JAG2 (122469603): protein jagged-2 isoform X1 [K21635]
FGF23 (122472692): fibroblast growth factor 23 [K22428]
FGF21 (122494859): fibroblast growth factor 21 [K22429]
FGF19 (122484387): fibroblast growth factor 19 [K22603]
